Phosphatidylglycerol biosynthesis in Roseateles toxinivorans

Class: Phospholipid metabolism. Proteins placed by automatic annotation (unreviewed entries).

Sub-pathway: phosphatidylglycerol from CDP-diacylglycerol
Step 2 of 2: phosphatidylglycerophosphatase (EC 3.1.3.27). Genes: DES47_102638 (A0A4R6QQS2)
  a 1,2-diacyl-sn-glycero-3-phospho-(1'-sn-glycero-3'-phosphate) + H2O = a 1,2-diacyl-sn-glycero-3-phospho-(1'-sn-glycerol) + phosphate [RHEA:33751]
